Pathway: Phosphatidylinositol signaling system - Bubalus bubalis (water buffalo)
KEGG pathway bbub04070
Organism: Bubalus bubalis (water buffalo) (Eukaryotes > Animals > Mammals > Artiodactyla)
The steps and any description are KEGG's general ones. This genome's genes are matched to them by orthology.
Class: Environmental Information Processing > Signal transduction

[Reactions]
1D-myo-Inositol 3-phosphate => myo-Inositol. 1D-myo-Inositol 3-phosphate + H2O <=> myo-Inositol + Orthophosphate (R01187, EC 3.1.3.25). Catalysed by myo-inositol-1(or 4)-monophosphatase: IMPA1 (102393567), IMPA2 (102395558).
myo-Inositol + CDP-diacylglycerol => 1-Phosphatidyl-D-myo-inositol. CDP-diacylglycerol + myo-Inositol <=> CMP + 1-Phosphatidyl-D-myo-inositol (R01802, EC 2.7.8.11). Catalysed by CDP-diacylglycerol--inositol 3-phosphatidyltransferase: CDIPT (102393874).
1-Phosphatidyl-D-myo-inositol => 1,2-Diacyl-sn-glycerol + Inositol 1-phosphate. 1-Phosphatidyl-D-myo-inositol + H2O <=> Inositol 1-phosphate + 1,2-Diacyl-sn-glycerol (R03332, EC 3.1.4.11). Catalysed by phosphatidylinositol phospholipase C, gamma-1: PLCG1 (102400354); phosphatidylinositol phospholipase C, delta: PLCD4 (102394200), PLCD3 (102395019), PLCD1 (102397395); phosphatidylinositol phospholipase C, beta: PLCB2 (102389945), PLCB1 (102405830), PLCB4 (102412320), PLCB3 (102413748); phosphatidylinositol phospholipase C, gamma-2: PLCG2 (102396307); phosphatidylinositol phospholipase C, epsilon: PLCE1 (102400189); phosphatidylinositol phospholipase C, zeta: PLCZ1 (102403754).
Inositol 1-phosphate => myo-Inositol. Inositol 1-phosphate + H2O <=> myo-Inositol + Orthophosphate (R01185, EC 3.1.3.25). Catalysed by myo-inositol-1(or 4)-monophosphatase: IMPA1, IMPA2.
1,2-Diacyl-sn-glycerol => Phosphatidate. ATP + 1,2-Diacyl-sn-glycerol <=> ADP + Phosphatidate (R02240, EC 2.7.1.107). Catalysed by diacylglycerol kinase (ATP): DGKD (102392762), DGKB (102392834), DGKH (102394128), DGKK (102394798), DGKA (102399428), DGKE (102403424), DGKZ (102406386), DGKG (102411282), DGKI (102411630), DGKQ (102411882).
Phosphatidate => CDP-diacylglycerol. CTP + Phosphatidate <=> Diphosphate + CDP-diacylglycerol (R01799, EC 2.7.7.41). Catalysed by phosphatidate cytidylyltransferase: CDS1 (102398827), CDS2 (102409892).
1-Phosphatidyl-D-myo-inositol => 1-Phosphatidyl-1D-myo-inositol 4-phosphate. ATP + 1-Phosphatidyl-D-myo-inositol <=> ADP + 1-Phosphatidyl-1D-myo-inositol 4-phosphate (R03361, EC 2.7.1.67). Catalysed by phosphatidylinositol 4-kinase A: PI4KA (102391131); phosphatidylinositol 4-kinase type 2: PI4K2A (102397315), PI4K2B (102413927); phosphatidylinositol 4-kinase B: PI4KB (102392303).
1-Phosphatidyl-1D-myo-inositol 4-phosphate => 1-Phosphatidyl-D-myo-inositol 4,5-bisphosphate. ATP + 1-Phosphatidyl-1D-myo-inositol 4-phosphate <=> ADP + 1-Phosphatidyl-D-myo-inositol 4,5-bisphosphate (R03469, EC 2.7.1.68). Catalysed by 1-phosphatidylinositol-4-phosphate 5-kinase: PIP5K1A (102391879), PIP5K1C (102398426), PIP5K1B (102398762).
1-Phosphatidyl-D-myo-inositol 4,5-bisphosphate => D-myo-Inositol 1,4,5-trisphosphate + 1,2-Diacyl-sn-glycerol. 1-Phosphatidyl-D-myo-inositol 4,5-bisphosphate + H2O <=> D-myo-Inositol 1,4,5-trisphosphate + 1,2-Diacyl-sn-glycerol (R03435, EC 3.1.4.11). Catalysed by phosphatidylinositol phospholipase C, gamma-1: PLCG1; phosphatidylinositol phospholipase C, delta: PLCD4, PLCD3, PLCD1; phosphatidylinositol phospholipase C, beta: PLCB2, PLCB1, PLCB4, PLCB3; phosphatidylinositol phospholipase C, gamma-2: PLCG2; phosphatidylinositol phospholipase C, epsilon: PLCE1; phosphatidylinositol phospholipase C, zeta: PLCZ1.
D-myo-Inositol 1,4,5-trisphosphate => 1D-myo-Inositol 1,4-bisphosphate. D-myo-Inositol 1,4,5-trisphosphate + H2O <=> 1D-myo-Inositol 1,4-bisphosphate + Orthophosphate (R03394, EC 3.1.3.56). Catalysed by inositol polyphosphate 5-phosphatase INPP5A: INPP5A (102402973).
1D-myo-Inositol 1,4-bisphosphate => myo-Inositol 4-phosphate. 1D-myo-Inositol 1,3,4-trisphosphate + H2O <=> D-myo-Inositol 3,4-bisphosphate + Orthophosphate (R03427, EC 3.1.3.57). Catalysed by inositol polyphosphate 1-phosphatase: INPP1 (102416046).
myo-Inositol 4-phosphate => myo-Inositol. myo-Inositol 4-phosphate + H2O <=> myo-Inositol + Orthophosphate (R01186, EC 3.1.3.25). Catalysed by myo-inositol-1(or 4)-monophosphatase: IMPA1, IMPA2.
D-myo-Inositol 1,4,5-trisphosphate => 1D-myo-Inositol 1,3,4,5-tetrakisphosphate. ATP + D-myo-Inositol 1,4,5-trisphosphate <=> ADP + 1D-myo-Inositol 1,3,4,5-tetrakisphosphate (R03433, EC 2.7.1.127). Catalysed by 1D-myo-inositol-triphosphate 3-kinase: ITPKA (102403492), ITPKC (102408161), ITPKB (102409110).
1D-myo-Inositol 1,3,4,5-tetrakisphosphate => 1D-myo-Inositol 1,3,4-trisphosphate. 1D-myo-Inositol 1,3,4,5-tetrakisphosphate + H2O <=> 1D-myo-Inositol 1,3,4-trisphosphate + Orthophosphate (R03430, EC 3.1.3.56). Catalysed by inositol polyphosphate 5-phosphatase INPP5A: INPP5A.
1D-myo-Inositol 1,3,4-trisphosphate => D-myo-Inositol 3,4-bisphosphate. 1D-myo-Inositol 1,4-bisphosphate + H2O <=> myo-Inositol 4-phosphate + Orthophosphate (R03393, EC 3.1.3.57). Catalysed by inositol polyphosphate 1-phosphatase: INPP1.
1D-myo-Inositol 1,3,4-trisphosphate => 1D-myo-Inositol 1,3,4,6-tetrakisphosphate. ATP + 1D-myo-Inositol 1,3,4-trisphosphate <=> ADP + 1D-myo-Inositol 1,3,4,6-tetrakisphosphate (R03429, EC 2.7.1.159). Catalysed by inositol-1,3,4-trisphosphate 5/6-kinase / inositol-tetrakisphosphate 1-kinase: ITPK1 (102415988).
1D-myo-Inositol 1,3,4,6-tetrakisphosphate => 1D-myo-Inositol 1,3,4,5,6-pentakisphosphate. ATP + 1D-myo-Inositol 1,3,4,6-tetrakisphosphate <=> ADP + 1D-myo-Inositol 1,3,4,5,6-pentakisphosphate (R03478, EC 2.7.1.140). Catalysed by inositol-polyphosphate multikinase: IPMK (102400077).
1D-myo-Inositol 1,3,4,5,6-pentakisphosphate => Phytic acid. Phytic acid + ADP <=> 1D-myo-Inositol 1,3,4,5,6-pentakisphosphate + ATP (R05202, EC 2.7.1.158). Catalysed by inositol-pentakisphosphate 2-kinase: IPPK (102395665).
Phytic acid => 1-Diphosinositol pentakisphosphate. ATP + Phytic acid <=> ADP + 1-Diphosinositol pentakisphosphate (R05799, EC 2.7.4.24). Catalysed by inositol-hexakisphosphate/diphosphoinositol-pentakisphosphate 1-kinase: PPIP5K2 (102406573), PPIP5K1 (102411186).
1-Diphosinositol pentakisphosphate => 1D-myo-Inositol 1,5-bis(diphosphate) 2,3,4,6-tetrakisphosphate. ATP + 1-Diphosinositol pentakisphosphate <=> ADP + 1D-myo-Inositol 1,5-bis(diphosphate) 2,3,4,6-tetrakisphosphate (R10548, EC 2.7.4.21). Catalysed by inositol-hexakisphosphate 5-kinase: IP6K2 (102401431), IP6K1 (102405369), IP6K3 (102406971).
Phytic acid => 5-PP-InsP5. ATP + Phytic acid <=> ADP + 5-PP-InsP5 (R09087, EC 2.7.4.21). Catalysed by inositol-hexakisphosphate 5-kinase: IP6K2, IP6K1, IP6K3.
5-PP-InsP5 => 1D-myo-Inositol 1,5-bis(diphosphate) 2,3,4,6-tetrakisphosphate. ATP + 5-PP-InsP5 <=> ADP + 1D-myo-Inositol 1,5-bis(diphosphate) 2,3,4,6-tetrakisphosphate (R08964, EC 2.7.4.24). Catalysed by inositol-hexakisphosphate/diphosphoinositol-pentakisphosphate 1-kinase: PPIP5K2, PPIP5K1.
1D-myo-Inositol 1,3,4-trisphosphate => D-myo-Inositol 1,3-bisphosphate. 1D-myo-Inositol 1,3,4-trisphosphate + H2O <=> D-myo-Inositol 1,3-bisphosphate + Orthophosphate (R10950, EC 3.1.3.66). Catalysed by inositol polyphosphate-4-phosphatase: INPP4B (102389203), INPP4A (102411289).
D-myo-Inositol 1,3-bisphosphate => Inositol 1-phosphate. D-myo-Inositol 1,3-bisphosphate + H2O <=> Inositol 1-phosphate + Orthophosphate (R03330, EC 3.1.3.64). Catalysed by myotubularin: MTM1 (102403030).
1D-myo-Inositol 1,3,4,5-tetrakisphosphate => 1D-myo-Inositol 1,3,4,5,6-pentakisphosphate. ATP + 1D-myo-Inositol 1,3,4,5-tetrakisphosphate <=> ADP + 1D-myo-Inositol 1,3,4,5,6-pentakisphosphate (R10953, EC 2.7.1.151). Catalysed by inositol-polyphosphate multikinase: IPMK.
D-myo-Inositol 1,4,5-trisphosphate => 1D-myo-Inositol 1,4,5,6-tetrakisphosphate. ATP + D-myo-Inositol 1,4,5-trisphosphate <=> ADP + 1D-myo-Inositol 1,4,5,6-tetrakisphosphate (R05800, EC 2.7.1.151). Catalysed by inositol-polyphosphate multikinase: IPMK.
1D-myo-Inositol 1,4,5,6-tetrakisphosphate => 1D-myo-Inositol 1,3,4,5,6-pentakisphosphate. ATP + 1D-myo-Inositol 1,4,5,6-tetrakisphosphate <=> ADP + 1D-myo-Inositol 1,3,4,5,6-pentakisphosphate (R05801, EC 2.7.1.151). Catalysed by inositol-polyphosphate multikinase: IPMK.
1-Phosphatidyl-D-myo-inositol 4,5-bisphosphate => 1-Phosphatidyl-1D-myo-inositol 4-phosphate. 1-Phosphatidyl-D-myo-inositol 4,5-bisphosphate + H2O <=> 1-Phosphatidyl-1D-myo-inositol 4-phosphate + Orthophosphate (R04404, EC 3.1.3.36). Catalysed by inositol polyphosphate 5-phosphatase INPP5B/F: INPP5B (102403119), OCRL (102409988); inositol polyphosphate 5-phosphatase INPP5E: INPP5E (102414022); synaptojanin: SYNJ1 (102394494), SYNJ2 (102396864).
1-Phosphatidyl-1D-myo-inositol 4-phosphate => 1-Phosphatidyl-1D-myo-inositol 3,4-bisphosphate. ATP + 1-Phosphatidyl-1D-myo-inositol 4-phosphate <=> ADP + 1-Phosphatidyl-1D-myo-inositol 3,4-bisphosphate (R05795, EC 2.7.1.154). Catalysed by phosphatidylinositol-4-phosphate 3-kinase: PIK3C2A (102390969), PIK3C2G (102411841), PIK3C2B (102415576); phosphoinositide-3-kinase regulatory subunit alpha/beta/delta: 102395384, PIK3R2 (102404517), PIK3R1 (102415109).
1-Phosphatidyl-1D-myo-inositol 3,4-bisphosphate => 1-Phosphatidyl-1D-myo-inositol 3-phosphate. D-myo-Inositol 3,4-bisphosphate + H2O <=> 1D-myo-Inositol 3-phosphate + Orthophosphate (R04372, EC 3.1.3.66). Catalysed by inositol polyphosphate-4-phosphatase: INPP4B, INPP4A.
1-Phosphatidyl-1D-myo-inositol 3-phosphate => 1-Phosphatidyl-D-myo-inositol. 1-Phosphatidyl-1D-myo-inositol 3-phosphate + H2O <=> 1-Phosphatidyl-D-myo-inositol + Orthophosphate (R03363, EC 3.1.3.64, 3.1.3.67). Catalysed by myotubularin: MTM1; phosphatidylinositol-3,4,5-trisphosphate 3-phosphatase and dual-specificity protein phosphatase PTEN: PTEN (102405361).
1-Phosphatidyl-D-myo-inositol => 1-Phosphatidyl-1D-myo-inositol 3-phosphate. ATP + 1-Phosphatidyl-D-myo-inositol <=> ADP + 1-Phosphatidyl-1D-myo-inositol 3-phosphate (R03362, EC 2.7.1.137, 2.7.1.154). Catalysed by phosphatidylinositol 3-kinase: PIK3C3 (102404618); phosphatidylinositol-4-phosphate 3-kinase: PIK3C2A, PIK3C2G, PIK3C2B; phosphoinositide-3-kinase regulatory subunit alpha/beta/delta: 102395384, PIK3R2, PIK3R1.
1-Phosphatidyl-1D-myo-inositol 3-phosphate => 1-Phosphatidyl-1D-myo-inositol 3,5-bisphosphate. ATP + 1-Phosphatidyl-1D-myo-inositol 3-phosphate <=> ADP + 1-Phosphatidyl-1D-myo-inositol 3,5-bisphosphate (R05802, EC 2.7.1.150). Catalysed by 1-phosphatidylinositol-3-phosphate 5-kinase: PIKFYVE (102413075).
1-Phosphatidyl-1D-myo-inositol 3,5-bisphosphate => 1-Phosphatidyl-1D-myo-inositol 5-phosphate. 1-Phosphatidyl-1D-myo-inositol 3,5-bisphosphate + H2O <=> 1-Phosphatidyl-1D-myo-inositol 5-phosphate + Orthophosphate (R10928, EC 3.1.3.95). Catalysed by myotubularin: MTM1; myotubularin-related protein 1/2: MTMR2 (102396944), MTMR1 (102401834); myotubularin-related protein 3/4: MTMR3 (102392149), MTMR4 (102396990); myotubularin-related protein 6/7/8: MTMR7 (102390094), MTMR6 (102407821), MTMR8 (102408174); myotubularin-related protein 14: MTMR14 (102396026).
1-Phosphatidyl-1D-myo-inositol 5-phosphate => 1-Phosphatidyl-D-myo-inositol 4,5-bisphosphate. ATP + 1-Phosphatidyl-1D-myo-inositol 5-phosphate <=> ADP + 1-Phosphatidyl-D-myo-inositol 4,5-bisphosphate (R05803, EC 2.7.1.149). Catalysed by 1-phosphatidylinositol-5-phosphate 4-kinase: PIP4K2A (102400211), PIP4K2C (102407018), PIP4K2B (102413226).
1-Phosphatidyl-D-myo-inositol 4,5-bisphosphate => Phosphatidylinositol-3,4,5-trisphosphate. ATP + 1-Phosphatidyl-D-myo-inositol 4,5-bisphosphate <=> ADP + Phosphatidylinositol-3,4,5-trisphosphate (R04545, EC 2.7.1.153). Catalysed by phosphatidylinositol-4,5-bisphosphate 3-kinase catalytic subunit alpha/beta/delta: PIK3CA (102400519), PIK3CB (102404165), PIK3CD (102404610); phosphoinositide-3-kinase regulatory subunit alpha/beta/delta: 102395384, PIK3R2, PIK3R1.
Phosphatidylinositol-3,4,5-trisphosphate => 1-Phosphatidyl-D-myo-inositol 4,5-bisphosphate. Phosphatidylinositol-3,4,5-trisphosphate + H2O <=> 1-Phosphatidyl-D-myo-inositol 4,5-bisphosphate + Orthophosphate (R04513, EC 3.1.3.67). Catalysed by phosphatidylinositol-3,4,5-trisphosphate 3-phosphatase and dual-specificity protein phosphatase PTEN: PTEN.
1-Phosphatidyl-D-myo-inositol 4,5-bisphosphate => 1-Phosphatidyl-1D-myo-inositol 5-phosphate. 1-Phosphatidyl-D-myo-inositol 4,5-bisphosphate + H2O <=> 1-Phosphatidyl-1D-myo-inositol 5-phosphate + Orthophosphate (R08981, EC 3.1.3.78). Catalysed by phosphatidylinositol-4,5-bisphosphate 4-phosphatase: PIP4P2 (102392943), PIP4P1 (102415190).
Phosphatidylinositol-3,4,5-trisphosphate => 1-Phosphatidyl-1D-myo-inositol 3,4-bisphosphate. Phosphatidylinositol-3,4,5-trisphosphate + H2O <=> 1-Phosphatidyl-1D-myo-inositol 3,4-bisphosphate + Orthophosphate (R09827, EC 3.1.3.36, 3.1.3.86). Catalysed by inositol polyphosphate 5-phosphatase INPP5B/F: INPP5B, OCRL; phosphatidylinositol-3,4,5-trisphosphate 5-phosphatase 1: INPP5D (102395550); phosphatidylinositol-3,4,5-trisphosphate 5-phosphatase 2: INPPL1 (102402942); inositol polyphosphate 5-phosphatase INPP5E: INPP5E; synaptojanin: SYNJ1, SYNJ2.
1-Phosphatidyl-1D-myo-inositol 3,4-bisphosphate => 1-Phosphatidyl-1D-myo-inositol 4-phosphate. 1-Phosphatidyl-1D-myo-inositol 3,4-bisphosphate + H2O <=> 1-Phosphatidyl-1D-myo-inositol 4-phosphate + Orthophosphate (R06875, EC 3.1.3.64). Catalysed by myotubularin: MTM1.
1-Phosphatidyl-1D-myo-inositol 4-phosphate => 1,2-Diacyl-sn-glycerol + 1D-myo-Inositol 1,4-bisphosphate. 1-Phosphatidyl-1D-myo-inositol 4-phosphate + H2O <=> 1D-myo-Inositol 1,4-bisphosphate + 1,2-Diacyl-sn-glycerol (R10952, EC 3.1.4.11). Catalysed by phosphatidylinositol phospholipase C, gamma-1: PLCG1; phosphatidylinositol phospholipase C, delta: PLCD4, PLCD3, PLCD1; phosphatidylinositol phospholipase C, beta: PLCB2, PLCB1, PLCB4, PLCB3; phosphatidylinositol phospholipase C, gamma-2: PLCG2; phosphatidylinositol phospholipase C, epsilon: PLCE1; phosphatidylinositol phospholipase C, zeta: PLCZ1.
1-Phosphatidyl-1D-myo-inositol 4-phosphate => 1-Phosphatidyl-D-myo-inositol. 1-Phosphatidyl-1D-myo-inositol 4-phosphate + H2O <=> 1-Phosphatidyl-D-myo-inositol + Orthophosphate (R11680, EC 3.1.3.-). Catalysed by phosphatidylinositol 4-phosphatase: SACM1L (102414890); phosphatidylinositol 4-phosphatase: INPP5F (102391707).
1-Phosphatidyl-D-myo-inositol => 1-Phosphatidyl-1D-myo-inositol 5-phosphate. ATP + 1-Phosphatidyl-D-myo-inositol <=> ADP + 1-Phosphatidyl-1D-myo-inositol 5-phosphate (R10951, EC 2.7.1.150). Catalysed by 1-phosphatidylinositol-3-phosphate 5-kinase: PIKFYVE.

[Other genes on the map]
CALML4 (102391725): calmodulin-like protein 4 isoform X1 [K02183]
102393421: calmodulin-1-like [K02183]
CALM1 (102396094): calmodulin-1 isoform X2 [K02183]
PRKCG (102397646): protein kinase C gamma type [K19663; EC 2.7.11.13]
ITPR2 (102401062): inositol 1,4,5-trisphosphate receptor type 2 isoform X2 [K04959]
102403292: calmodulin-1-like [K02183]
102405655: calmodulin [K02183]
CALM3 (102406525): calmodulin-3 [K02183]
PRKCB (102407189): protein kinase C beta type isoform X2 [K19662; EC 2.7.11.13]
CALML6 (102408582): LOW QUALITY PROTEIN: calmodulin-like protein 6 [K02183]
ITPR3 (102409793): inositol 1,4,5-trisphosphate receptor type 3 isoform X1 [K04960]
CALM2 (102410813): calmodulin-2 [K02183]
ITPR1 (102412452): inositol 1,4,5-trisphosphate receptor type 1 isoform X8 [K04958]
BPNT2 (102413096): Golgi-resident adenosine 3',5'-bisphosphate 3'-phosphatase [K15759; EC 3.1.3.7]
PRKCA (102415611): protein kinase C alpha type isoform X4 [K02677; EC 2.7.11.13]
102416387: calmodulin [K02183]
123466194: calmodulin-1-like [K02183]

[Compounds on the reference map, across all species]
Calcium cation; myo-Inositol; CDP-diacylglycerol; Phosphatidate; 1,2-Diacyl-sn-glycerol; Inositol 1-phosphate; 1-Phosphatidyl-D-myo-inositol; Phytic acid; 1D-myo-Inositol 1,4-bisphosphate; 1D-myo-Inositol 1,3,4-trisphosphate; D-myo-Inositol 1,4,5-trisphosphate; 1D-myo-Inositol 1,3,4,5-tetrakisphosphate; 1-Phosphatidyl-1D-myo-inositol 4-phosphate; 1D-myo-Inositol 1,3,4,5,6-pentakisphosphate; myo-Inositol 4-phosphate; 1D-myo-Inositol 3-phosphate; D-myo-Inositol 1,3-bisphosphate; D-myo-Inositol 3,4-bisphosphate; 1D-myo-Inositol 1,3,4,6-tetrakisphosphate; 1-Phosphatidyl-1D-myo-inositol 3-phosphate; 1-Phosphatidyl-D-myo-inositol 4,5-bisphosphate; Phosphatidylinositol-3,4,5-trisphosphate; 1-Diphosinositol pentakisphosphate; 5-PP-InsP5; 1-Phosphatidyl-1D-myo-inositol 3,4-bisphosphate; 1D-myo-Inositol 1,4,5,6-tetrakisphosphate; 1-Phosphatidyl-1D-myo-inositol 3,5-bisphosphate; 1-Phosphatidyl-1D-myo-inositol 5-phosphate; 1D-myo-Inositol 1,5-bis(diphosphate) 2,3,4,6-tetrakisphosphate

[Related pathways]
Calcium signaling pathway; Endocytosis; PI3K-Akt signaling pathway; Focal adhesion
